Protein lipoylation via endogenous pathway in Reticulibacter mediterranei

Class: Protein modification. Proteins placed by automatic annotation (unreviewed entries).

Sub-pathway: protein N(6)-(lipoyl)lysine from octanoyl-[acyl-carrier-protein]
Step 2 of 2: lipoyl synthase (EC 2.8.1.8). Genes: lipA (KSF_057550, A0A8J3N2J8)
  [[Fe-S] cluster scaffold protein carrying a second [4Fe-4S](2+) cluster] + N(6)-octanoyl-L-lysyl-[protein] + 2 oxidized [2Fe-2S]-[ferredoxin] + 2 S-adenosyl-L-methionine + 4 H(+) = [[Fe-S] cluster scaffold protein] + N(6)-[(R)-dihydrolipoyl]-L-lysyl-[protein] + 4 Fe(3+) + 2 hydrogen sulfide + 2 5'-deoxyadenosine + 2 L-methionine + 2 reduced [2Fe-2S]-[ferredoxin] [RHEA:16585]
